Biotin metabolism in Dialister succinatiphilus YIT 11850
Subsystem of AGORA2 Dialister succinatiphilus YIT 11850, a genome-scale metabolic model of Dialister succinatiphilus YIT 11850, version 2.01. It holds 6 reactions and 7 genes.

1. 8-amino-7-oxononanoate synthase, EC 2.3.1.47
   L-alanine + H+ + Pimeloyl-CoA ⇌ 8-Amino-7-oxononanoate + CO2 + CoA  (cytosol)
   MetaNetX MNXR733

2. adenosylmethionine-8-amino-7-oxononanoate transaminase, EC 2.6.1.62
   8-Amino-7-oxononanoate + S-Adenosyl-L-methionine ⇌ S-Adenosyl-4-methylthio-2-oxobutanoate + 7,8-Diaminononanoate  (cytosol)
   Genes: 742743.3.1864.peg
   MetaNetX MNXR700

3. dethiobiotin synthase, EC 6.3.3.3
   ATP + CO2 + 7,8-Diaminononanoate → ADP + Dethiobiotin + 3 H+ + phosphate  (cytosol)
   Genes: 742743.3.1863.peg
   MetaNetX MNXR1455

4. Biotin synthase, EC 2.8.1.6
   S-Adenosyl-L-methionine + Dethiobiotin + Sulfur → Biotin + 5-Deoxyadenosine + H+ + L-methionine  (cytosol)
   Genes: 742743.3.1242.peg or 742743.3.1243.peg or 742743.3.1244.peg
   MetaNetX MNXR81823

5. 8-amino-7-oxononanoate synthase (pimeloyl-ACP), EC 2.3.1.47
   L-alanine + H+ + Pimeloyl-ACP ⇌ 8-Amino-7-oxononanoate + acyl carrier protein + CO2  (cytosol)
   Genes: 742743.3.peg.1030

6. biotin-carboxyl-carrier-protein:carbon-dioxide ligase (ADP-forming)
   Holocarboxylase (biotin covalent bound to Lys residue of apoC) + ATP + Bicarbonate → ADP + Carboxybiotin-carboxyl-carrier protein + H+ + phosphate  (cytosol)
   Genes: g.27482.CDS.756 and unknown genes

Genes: 742743.3.1864.peg, 742743.3.peg.1030, g.27482.CDS.756, 742743.3.1242.peg, 742743.3.1243.peg, 742743.3.1244.peg, 742743.3.1863.peg